Acetyl-CoA biosynthesis in Gluconacetobacter takamatsuzukensis

Class: Metabolic intermediate biosynthesis. Proteins placed by automatic annotation (unreviewed entries).

Sub-pathway: acetyl-CoA from acetate
Step 1 of 2: acetate kinase (EC 2.7.2.1). Genes: ackA (HLH27_14680, A0A7W4KG80)
  acetate + ATP = acetyl phosphate + ADP [RHEA:11352]
